Phytic acid biosynthesis (lipid-independent)

Organism: Corymbia citriodora
Source: Plant Reactome R-CCI-1119434; GO: obsolete myo-inositol hexakisphosphate biosynthetic process, lipid-independent (GO:0033548)

Inferred computationally, by protein orthology, from the curated rice pathway; names of forms and residue numbers follow that pathway's proteins.

Parent pathway: Phytic acid biosynthesis

Steps, following the curated links (steps without a link are placed after those that make their inputs):

Step 1: Conversion of InsP3 into InsP4
Reaction: I(3,4,6)P3 + ATP -> I(3,4,5,6)P4 + ADP
Compartment: cytosol
Enzyme or catalyst: ITPK, inositol-1,3,4-trisphosphate 5-kinase activity (EC 2.7.1.159)
Where:
  I(3,4,6)P3 = 1D-myo-inositol 3,4,6-trisphosphate
  I(3,4,5,6)P4 = 1D-myo-inositol 3,4,5,6-tetrakisphosphate(8-)
  ITPK = any of gene-BT93_C1047, gene-BT93_E0180, gene-BT93_D1453, gene-BT93_A0170
Leads to: step 2

Step 2: Conversion of InsP4 into InsP5
Reaction: I(3,4,5,6)P4 + ATP -> I(1,3,4,5,6)P5 + ADP
Compartment: cytosol
Enzyme or catalyst: ITPK, inositol-3,4,5,6-tetrakisphosphate 1-kinase activity (EC 2.7.1.134)
Where:
  I(1,3,4,5,6)P5 = myo-inositol 1,3,4,5,6-pentakisphosphate(10-)

Step 3: Conversion of Glu-6P into Inositol-3P
Reaction: Glc6P -> I3P
Compartment: cytosol
Enzyme or catalyst: gene-BT93_H3830, inositol-3-phosphate synthase activity (EC 5.5.1.4)
Where:
  Glc6P = D-glucopyranose 6-phosphate
  I3P = 1D-myo-inositol 3-phosphate

Step 4: Conversion of Inositol-3P into Myo-Inositol
Reaction: I3P + H2O -> Ins + Pi
Compartment: cytosol
Enzyme or catalyst: gene-BT93_E2819, inositol monophosphate 1-phosphatase activity (EC 3.1.3.25)
Where:
  Ins = myo-inositol

Genes (6): gene-BT93_A0170, gene-BT93_C1047, gene-BT93_D1453, gene-BT93_E0180, gene-BT93_E2819, gene-BT93_H3830